9430015G10Rik
Organism: Mus musculus (translated from human by orthology)
Evidence: text mining, prediction, high-throughput screens or automatic expansion of pathway diagrams; not curated as such by hand
Identifier: A2ASP7

Text-mined or predicted regulation:
Ctcf (Transcriptional repressor CTCF) regulates transcription of 9430015G10Rik [PAZAR, DoRothEA confidence D; PMID 20219941, 21795385]
E2f4 (Transcription factor E2F4) regulates transcription of 9430015G10Rik [PAZAR, DoRothEA confidence D; PMID 21247883]
Ets1 (Protein C-ets-1) regulates transcription of 9430015G10Rik [ENCODE-proximal, PAZAR, DoRothEA confidence D; PMID 20019798]
Hnf4a (Hepatocyte nuclear factor 4-alpha) regulates transcription of 9430015G10Rik [PAZAR, DoRothEA confidence D; PMID 21646355]
Mitf (Microphthalmia-associated transcription factor) regulates transcription of 9430015G10Rik [PAZAR, DoRothEA confidence D; PMID 21258399]
Transcription factors without a cited paper, each regulates transcription of 9430015G10Rik: E2f6, Epas1, Irf2, Kdm5b, Klf5, Maf, Mnt, Mynn, Nfyb, Prdm14, Setdb1, Srebf2, Stat5b, Tfdp1, Thap1, Usf1, Usf2, Zbtb7a, Zkscan1, Znf263 [ReMap, DoRothEA confidence D]; Egr1, Esr1, Fos, Foxa1, Foxp1, Gata3, Stat1, Tfap2c [PAZAR, DoRothEA confidence D]; Six5, Srebf1 [ENCODE-proximal, ReMap, DoRothEA confidence D]; Zeb1 [ENCODE-proximal]